Pathway: Various types of N-glycan biosynthesis - Danio rerio (zebrafish)
KEGG pathway dre00513
Organism: Danio rerio (zebrafish) (Eukaryotes > Animals > Fishes > Cypriniformes)
Projected from a reference pathway through KEGG orthologs, so not all of it need apply to this organism.
Class: Metabolism > Glycan biosynthesis and metabolism

## Reactions
  (Glc)3 (GlcNAc)2 (Man)9 (PP-Dol)1 + Protein asparagine => Dolichyl diphosphate + (Glc)3 (GlcNAc)2 (Man)9 (Asn)1. Protein asparagine + G00008 <=> Dolichyl diphosphate + G00009 (R05976, EC 2.4.99.18). Catalysed by dolichyl-diphosphooligosaccharide---protein glycosyltransferase subunit 4: ost4 (100534615); dolichyl-diphosphooligosaccharide---protein glycosyltransferase: stt3a (266797), stt3b (323918); dolichyl-diphosphooligosaccharide---protein glycosyltransferase subunit 1 (ribophorin I): rpn1 (325561); dolichyl-diphosphooligosaccharide---protein glycosyltransferase subunit 2 (ribophorin II): rpn2 (335985); dolichyl-diphosphooligosaccharide---protein glycosyltransferase subunit DAD1/OST2: dad1 (566527); dolichyl-diphosphooligosaccharide---protein glycosyltransferase subunit 3/6: tusc3 (553582); dolichyl-diphosphooligosaccharide---protein glycosyltransferase subunit DDOST/WBP1: ddost (406408); dolichyl-diphosphooligosaccharide---protein glycosyltransferase subunit MAGT1/TUSC3: magt1 (324944), tusc3 (553582); oligosaccharyltransferase complex subunit OSTC: ostc (393239); transmembrane protein 258: tmem258 (393742); dolichyl-diphosphooligosaccharide--protein glycosyltransferase subunit KCP2: krtcap2 (751643).
  (GlcNAc)2 (Man)9 (Asn)1 => (GlcNAc)2 (Man)8 (Asn)1. H2O + G00011 <=> D-Mannose + G10694 (R06722, EC 3.2.1.209). Catalysed by endoplasmic reticulum Man9GlcNAc2 1,2-alpha-mannosidase: man1b1b (556237), man1b1a (562592).
  (GlcNAc)2 (Man)8 (Asn)1 => (GlcNAc)2 (Man)5 (Asn)1. G10694 + 3 H2O <=> G00012 + 3 D-Mannose (R12479, EC 3.2.1.113). Catalysed by mannosyl-oligosaccharide alpha-1,2-mannosidase: 101882461, man1a2 (335538), man1b1b, man1b1a, man1a1 (566078).
  (GlcNAc)2 (Man)5 (Asn)1 => (GlcNAc)3 (Man)5 (Asn)1. UDP-N-acetyl-D-glucosamine + G00012 <=> UDP + G00013 (R05983, EC 2.4.1.101). Catalysed by alpha-1,3-mannosyl-glycoprotein beta-1,2-N-acetylglucosaminyltransferase: mgat1a (393649), mgat1b (558524).
  (GlcNAc)3 (Man)5 (Asn)1 => (GlcNAc)3 (Man)3 (Asn)1. G00013 + 2 H2O <=> G00014 + 2 alpha-D-Mannose (R05984, EC 3.2.1.114). Catalysed by alpha-mannosidase II: man2a2 (100333987), man2a1 (560219).
  (GlcNAc)3 (Man)3 (Asn)1 => (GlcNAc)4 (Man)3 (Asn)1. UDP-N-acetyl-D-glucosamine + G00014 <=> UDP + G00015 (R05985, EC 2.4.1.143). Catalysed by alpha-1,6-mannosyl-glycoprotein beta-1,2-N-acetylglucosaminyltransferase: mgat2 (100000478), si:ch73-91k6.2 (100536673).
  (GlcNAc)4 (Man)3 (Asn)1 => Core fucose. GDP-L-fucose + G00015 <=> GDP + Core fucose (R05988, EC 2.4.1.68). Catalysed by glycoprotein 6-alpha-L-fucosyltransferase: fut8b (100331714), fut8a (797512).
  Core fucose => (Gal)2 (GlcNAc)4 (LFuc)1 (Man)3 (Asn)1. 2 UDP-D-galactose + Core fucose <=> 2 UDP + G00017 (R05989, EC 2.4.1.38). Catalysed by beta-1,4-galactosyltransferase 1: b4galt1 (550425), b4galt1l (768123); beta-1,4-galactosyltransferase 2: b4galt2 (100148828); beta-1,4-galactosyltransferase 3: si:dkey-199f5.8 (556544), b4galt3 (561756).
  (GlcNAc)3 (Man)3 (Asn)1 => (GlcNAc)3 (LFuc)1 (Man)3 (Asn)1. GDP-L-fucose + G00014 <=> GDP + G10770 (R09319, EC 2.4.1.68). Catalysed by glycoprotein 6-alpha-L-fucosyltransferase: fut8b, fut8a.
  (Gal)1 (GlcNAc)3 (LFuc)1 (Man)3 (Asn)1 => (Gal)1 (GlcNAc)2 (LFuc)1 (Man)3 (Asn)1. G13057 + H2O <=> N-Acetyl-D-glucosamine + G13058 (R09323, EC 3.2.1.52). Catalysed by hexosaminidase: zgc:113333 (541364), hexd (565372).
  UDP-N-acetyl-D-glucosamine + N-Acetyl-D-glucosaminyldiphosphodolichol <=> UDP + N,N'-Chitobiosyldiphosphodolichol (R05970, EC 2.4.1.141). Catalysed by beta-1,4-N-acetylglucosaminyltransferase: zgc:92907 (436733), alg13 (557181); beta-1,4-N-acetylglucosaminyltransferase: alg14 (450072).
  GDP-D-mannose + N,N'-Chitobiosyldiphosphodolichol <=> GDP + G00003 (R05972, EC 2.4.1.142). Catalysed by beta-1,4-mannosyltransferase: alg1 (334161).
  GDP-D-mannose + G00003 <=> GDP + G00004 (R05973, EC 2.4.1.132). Catalysed by alpha-1,3/alpha-1,6-mannosyltransferase: alg2 (403068).
  UDP-N-acetyl-D-glucosamine + G00015 <=> UDP + G00020 (R05987, EC 2.4.1.145). Catalysed by alpha-1,3-mannosylglycoprotein beta-1,4-N-acetylglucosaminyltransferase A/B: mgat4b (431727), mgat4a (563038), zgc:154054 (777616).
  G00005 + GDP-D-mannose <=> G10526 + GDP (R06127, EC 2.4.1.131). Catalysed by alpha-1,2-mannosyltransferase: alg11 (407614).
  G10526 + GDP-D-mannose <=> G00006 + GDP (R06128, EC 2.4.1.131). Catalysed by alpha-1,2-mannosyltransferase: alg11.
  GDP-D-mannose + G00004 <=> GDP + G00005 (R06238, EC 2.4.1.257). Catalysed by alpha-1,3/alpha-1,6-mannosyltransferase: alg2.
  Dolichyl phosphate D-mannose + G00006 <=> Dolichyl phosphate + G10595 (R06258, EC 2.4.1.258). Catalysed by alpha-1,3-mannosyltransferase: alg3 (553725).
  Dolichyl phosphate D-mannose + G10596 <=> Dolichyl phosphate + G10597 (R06260, EC 2.4.1.260). Catalysed by alpha-1,6-mannosyltransferase: alg12 (569494).
  Dolichyl phosphate D-mannose + G10597 <=> Dolichyl phosphate + G00007 (R06261, EC 2.4.1.261). Catalysed by alpha-1,2-mannosyltransferase: alg9 (393598).

## Interactions and regulation
  man1b1b/man1b1a is linked to man1a2/man1a1/101882461 [MAN1A_C] (relation type not given).
  man1a2/man1a1/101882461 [MAN1A_C] is linked to mgat1a/mgat1b (relation type not given).
  mgat1a/mgat1b is linked to man2a2/man2a1 (relation type not given).
  man2a2/man2a1 is linked to mgat2/si:ch73-91k6.2 (relation type not given).

## Other genes on the map
  mgat4c (100333333): alpha-1,3-mannosylglycoprotein beta-1,4-N-acetylglucosaminyltransferase C [K13748; EC 2.4.1.201, 2.4.1.145]
  hexb (323613): beta-hexosaminidase subunit beta isoform 1 precursor [K12373; EC 3.2.1.52]
  st3gal3a (393326): ST3 beta-galactoside alpha-2,3-sialyltransferase 3a [K00781; EC 2.4.3.6]
  st3gal3b (407659): ST3 beta-galactoside alpha-2,3-sialyltransferase 3b [K00781; EC 2.4.3.6]
  zgc:101663 (492796): alpha-1,3-mannosylglycoprotein beta-1,4-N-acetylglucosaminyltransferase C [K13748; EC 2.4.1.201, 2.4.1.145]
  hexa (550460): beta-hexosaminidase subunit alpha precursor [K12373; EC 3.2.1.52]
  b4galnt3b (553524): beta-1,4-N-acetylgalactosaminyltransferase 3 [K09656; EC 2.4.1.244]
  b4galnt4b (559305): beta-1,4-N-acetylgalactosaminyltransferase 4 [K09657; EC 2.4.1.244]
  b4galnt4a (565184): beta-1,4-N-acetylgalactosaminyltransferase 4 [K09657; EC 2.4.1.244]
  si:ch211-269c21.2 (795008): carbohydrate 4-sulfotransferase 8 [K09672; EC 2.8.2.-]
  chst8 (796549): carbohydrate 4-sulfotransferase 8 [K09672; EC 2.8.2.-]

## Modules complete in this genome
  N-glycosylation by oligosaccharyltransferase (M00072)
